L-phenylalanine degradation in Dyadobacter fermentans DSM 18053

Class: Amino-acid degradation. Proteins placed by automatic annotation (unreviewed entries).

Other members. Genes: Dfer_2109 (C6VXI9)
